A KEGG organism pathway
Organism: Actinomyces howellii (Prokaryotes > Bacteria > Actinomycetota > Actinomyces)
Projected from a reference pathway through KEGG orthologs, so not all of it need apply to this organism.

[Reactions]
  6-Sulfo-beta-D-quinovose <=> 6-Deoxy-6-sulfo-D-fructose (R10765, EC 5.3.1.31). Catalysed by sulfoquinovose isomerase: yihS_1 (NCTC11636_01560), yihS_2 (NCTC11636_02048).
  (2R)-3-Sulfolactate <=> 3-Sulfopyruvate. (2R)-3-Sulfolactate + NAD+ <=> 3-Sulfopyruvate + NADH + H+ (R07136, EC 1.1.1.37). Catalysed by malate dehydrogenase: mdh (NCTC11636_02528).

This pathway is Sulfoquinovose metabolism - Actinomyces howellii.
KEGG pathway ahw00566
